Galactose metabolism in Talaromyces rugulosus

Class: Carbohydrate metabolism. Proteins placed by automatic annotation (unreviewed entries).

Member: UDP-glucose--hexose-1-phosphate uridylyltransferase (EC 2.7.7.12). Genes: TRUGW13939_07691 (A0A7H8R345)
  alpha-D-galactose 1-phosphate + UDP-alpha-D-glucose = alpha-D-glucose 1-phosphate + UDP-alpha-D-galactose [RHEA:13989]
Member: UDP-glucose 4-epimerase (EC 5.1.3.2). Genes: TRUGW13939_06343 (A0A7H8R0L4)
  UDP-alpha-D-glucose = UDP-alpha-D-galactose [RHEA:22168]
